DUMP biosynthesis in Brachybacterium ginsengisoli

Class: Pyrimidine metabolism. Proteins placed by automatic annotation (unreviewed entries).

Sub-pathway: dUMP from dCTP
Step 1 of 1: dCTP deaminase (dUMP-forming) (EC 3.5.4.30). Genes: dcd (CFK41_03790, A0A291GV52)
  dCTP + 2 H2O = dUMP + NH4(+) + diphosphate [RHEA:19205]
